UDP-alpha-D-glucuronate biosynthesis in Arthrobacter globiformis NBRC 12137

Class: Nucleotide-sugar biosynthesis. Proteins placed by automatic annotation (unreviewed entries).

Sub-pathway: UDP-alpha-D-glucuronate from UDP-alpha-D-glucose
Step 1 of 1: UDP-glucose 6-dehydrogenase (EC 1.1.1.22). Genes: ugd (ARGLB_025_00050, H0QIL6), ugd (ARGLB_064_00190, H0QN56), ugd (ARGLB_064_00920, H0QNC8), ugd (ARGLB_116_00230, H0QTY0)
  UDP-alpha-D-glucose + 2 NAD(+) + H2O = UDP-alpha-D-glucuronate + 2 NADH + 3 H(+) [RHEA:23596]
